Organism: Chara braunii
Source: MapMan bin assignment (PLAZA 5.0)

Genes assigned to this bin (3):
- CBR_g40701
- CBR_g50947
- CBR_g40703

MapMan bin: Vesicle trafficking > post-Golgi trafficking > vesicle tethering > HOPS/CORVET tethering complexes > component VPS18
Identifier: 22.3.4.9.3
Parent bin: Vesicle trafficking > post-Golgi trafficking > vesicle tethering > HOPS/CORVET tethering complexes
